Pathway: Peroxisome - yeast - Paracoccidioides lutzii Pb01
KEGG pathway pbl04149
Organism: Paracoccidioides lutzii Pb01 (Eukaryotes > Fungi > Ascomycetes > Eurotiomycetes)
The steps and any description are KEGG's general ones. This genome's genes are matched to them by orthology.
Only part of this genome's gene assignments is listed here.
Class: Cellular Processes > Transport and catabolism

Genes:
- PAAG_06099 (PAAG_12155): hypothetical protein [K00006; EC 1.1.1.8]
- PAAG_00053: malate dehydrogenase [K00026; EC 1.1.1.37]
- PAAG_08449: malate dehydrogenase [K00026; EC 1.1.1.37]
- PAAG_08351: mitochondrial NADP-specific isocitrate dehydrogenase [K00031; EC 1.1.1.42]
- PAAG_03116: acyl-coenzyme A oxidase [K00232; EC 1.3.3.6]
- PAAG_07421: acyl-coenzyme A oxidase [K00232; EC 1.3.3.6]
- PAAG_07422: acyl-coenzyme A oxidase [K00232; EC 1.3.3.6]
- PAAG_05292: glutathione reductase [K00383; EC 1.8.1.7]
- PAAG_06396: kynurenine 3-monooxygenase [K00486; EC 1.14.13.9]
- PAAG_03062: carnitine O-palmitoyltransferase [K00624; EC 2.3.1.7]
- PAAG_06224: carnitine O-acetyltransferase [K00624; EC 2.3.1.7]
- PAAG_01947: ATPase GET3 [K01551; EC 7.3.2.7, 7.3.-.-]
- PAAG_04542: malate synthase [K01638; EC 2.3.3.9]
- PAAG_08075: citrate synthase [K01647; EC 2.3.3.1]
- PAAG_03612: homoaconitase [K01705; EC 4.2.1.36]
- PAAG_08405: cystathionine beta-lyase [K01760; EC 4.4.1.13]
- PAAG_01336: long-chain-fatty-acid-CoA ligase [K01897; EC 6.2.1.3]
- PAAG_03481: long-chain-fatty-acid-CoA ligase [K01897; EC 6.2.1.3]
- PAAG_08052: long-chain-fatty-acid-CoA ligase [K01897; EC 6.2.1.3]
- PAAG_01454: catalase [K03781; EC 1.11.1.6]
- PAAG_01553: catalase B [K03781; EC 1.11.1.6]
- PAAG_04580: catalase A [K03781; EC 1.11.1.6]
- PAAG_02592: transmembrane GTPase fzo1 [K06030; EC 3.6.5.-]
- PAAG_05772: peroxisomal biogenesis factor 2 [K06664; EC 2.3.2.27, 2.3.2.36]
- PAAG_01387: 3-ketoacyl-CoA thiolase B [K07513; EC 2.3.1.16]
- PAAG_02664: 3-ketoacyl-CoA thiolase [K07513; EC 2.3.1.16]
- PAAG_03689: 3-ketoacyl-CoA thiolase B [K07513; EC 2.3.1.16]
- PAAG_07746: 3-ketoacyl-CoA thiolase [K07513; EC 2.3.1.16]
- PAAG_04313: fatty acid transporter protein [K08745; EC 6.2.1.-]
- PAAG_06406: fatty acid transporter protein [K08745; EC 6.2.1.-]
- PAAG_03759: ubiquitin-conjugating enzyme [K10689; EC 2.3.2.23]
- PAAG_04372 (PAAG_11857): programmed cell death 6-interacting protein [K12200]
- PAAG_11858: programmed cell death 6-interacting protein [K12200]
- PAAG_04811 (PAAG_11932): hypothetical protein [K12261; EC 4.1.2.63]
- PAAG_04894: sporulation protein SPS19 [K13237; EC 1.3.1.124]
- PAAG_04615: 3,2-trans-enoyl-CoA isomerase ,Delta(2)-enoyl-CoA isomerase [K13239; EC 5.3.3.8]
- PAAG_08421: peroxisomal membrane protein PEX16 [K13335]
- PAAG_00484: peroxin 3 [K13336]
- PAAG_02064: hypothetical protein [K13337]
- PAAG_06723: peroxisome biosynthesis protein PAS1 [K13338; EC 3.6.4.-]
- PAAG_01716 (PAAG_11349): hypothetical protein [K13339; EC 3.6.4.-]
- PAAG_02155: peroxisomal targeting signal 2 receptor [K13341]
- PAAG_01896: peroxin 14 [K13343]
- PAAG_04809: hypothetical protein [K13344]
- PAAG_06581: peroxisome assembly protein [K13345]
- PAAG_08678: peroxisome assembly protein [K13346; EC 2.3.2.27]
- PAAG_08209: peroxin-11 [K13352]
- PAAG_08029: peroxisomal membrane protein PMP34 [K13354]
- PAAG_01144: aspartate aminotransferase [K14454; EC 2.6.1.1]
- PAAG_06506: aspartate aminotransferase [K14454; EC 2.6.1.1]
- PAAG_00546: ATP-binding cassette [K15628; EC 7.6.2.4]
- PAAG_00938: peroxisomal long-chain fatty acid import protein [K15628; EC 7.6.2.4]
- PAAG_01761: dynamin-A [K17065; EC 3.6.5.5]
- PAAG_05182 (PAAG_11999): mitochondrial division protein 1 [K17970]
- PAAG_07665: 4-coumarate-CoA ligase [K22133; EC 6.2.1.8]
- PAAG_05944: dihydrofolate reductase [K28998; EC 3.1.1.1]
- PAAG_03931: glutathione S-transferase Gst3 [K29001; EC 1.8.5.1, 2.5.1.18]
